Pathway: Galactose metabolism - Kushneria marisflavi
KEGG pathway kma00052
Organism: Kushneria marisflavi (Prokaryotes > Bacteria > other Gammaproteobacteria > Kushneria)
Projected from a reference pathway through KEGG orthologs, so not all of it need apply to this organism.
Class: Metabolism > Carbohydrate metabolism

Galactonate degradation, De Ley-Doudoroff pathway, galactonate => glycerate-3P (module M00552, complete in this genome)
Step 1: D-Galactonate => 2-Dehydro-3-deoxy-D-galactonate. D-Galactonate <=> 2-Dehydro-3-deoxy-D-galactonate + H2O (R03033, EC 4.2.1.6). Catalysed by galactonate dehydratase: B9H00_10105.
Step 2: 2-Dehydro-3-deoxy-D-galactonate => 2-Dehydro-3-deoxy-6-phospho-D-galactonate. ATP + 2-Dehydro-3-deoxy-D-galactonate <=> ADP + 2-Dehydro-3-deoxy-6-phospho-D-galactonate (R03387, EC 2.7.1.58). Catalysed by 2-dehydro-3-deoxygalactonokinase: B9H00_10095.
Step 3: 2-Dehydro-3-deoxy-6-phospho-D-galactonate => D-Glyceraldehyde 3-phosphate. 2-Dehydro-3-deoxy-6-phospho-D-galactonate <=> Pyruvate + D-Glyceraldehyde 3-phosphate (R01064, EC 4.1.2.21). Catalysed by 2-dehydro-3-deoxyphosphogalactonate aldolase: B9H00_10100.
Step 4: D-Glyceraldehyde 3-phosphate => 3-Phospho-D-glyceroyl phosphate. D-Glyceraldehyde 3-phosphate + Orthophosphate + NAD+ <=> 3-Phospho-D-glyceroyl phosphate + NADH + H+ (R01061, EC 1.2.1.12). Catalysed by glyceraldehyde 3-phosphate dehydrogenase (phosphorylating): B9H00_01150, B9H00_13075.
Step 5: 3-Phospho-D-glyceroyl phosphate => 3-Phospho-D-glycerate. ATP + 3-Phospho-D-glycerate <=> ADP + 3-Phospho-D-glyceroyl phosphate (R01512, EC 2.7.2.3). Catalysed by phosphoglycerate kinase: B9H00_10745.

Galactose degradation, Leloir pathway, galactose => alpha-D-glucose-1P (module M00632, partly present)
Step 1: D-Galactose <=> alpha-D-Galactose (R10619, EC 5.1.3.3). Catalysed by aldose 1-epimerase: B9H00_09980, B9H00_03945.
Step 2: alpha-D-Galactose => alpha-D-Galactose 1-phosphate. Reaction R01092. No gene is listed for this step.
Step 3: alpha-D-Galactose 1-phosphate + UDP-glucose <=> UDP-alpha-D-galactose + D-Glucose 1-phosphate. Reaction R00955. No gene is listed for this step.
Step 4: UDP-alpha-D-galactose <=> UDP-glucose. UDP-glucose <=> UDP-alpha-D-galactose (R00291, EC 5.1.3.2). Catalysed by UDP-glucose 4-epimerase: B9H00_16540.

Further reactions
- D-Tagatose 6-phosphate <=> D-Tagatose 1,6-bisphosphate. D-Tagatose 6-phosphate + ATP <=> D-Tagatose 1,6-bisphosphate + ADP (R03236, EC 2.7.1.11). Catalysed by ATP-dependent phosphofructokinase / diphosphate-dependent phosphofructokinase: B9H00_01310.
- D-Galactose => D-Galactono-1,4-lactone. D-Galactose + NAD+ <=> D-Galactono-1,4-lactone + NADH + H+ (R01094, EC 1.1.1.48). Catalysed by D-galactose 1-dehydrogenase: B9H00_03950.
- D-Galactose => D-Galactono-1,4-lactone. D-Galactose + NADP+ <=> D-Galactono-1,4-lactone + NADPH + H+ (R01097, EC 1.1.1.48). Catalysed by D-galactose 1-dehydrogenase: B9H00_03950.
- alpha-D-Glucose <=> alpha-D-Glucose 6-phosphate. ATP + alpha-D-Glucose <=> ADP + alpha-D-Glucose 6-phosphate (R01786, EC 2.7.1.2). Catalysed by glucokinase: B9H00_13070.
- Sucrose => D-Glucose + D-Fructose. Sucrose + H2O <=> D-Fructose + D-Glucose (R00801, EC 3.2.1.20). Catalysed by alpha-glucosidase: B9H00_10465.
- D-Glucose 1-phosphate <=> UDP-glucose. UTP + D-Glucose 1-phosphate <=> Diphosphate + UDP-glucose (R00289, EC 2.7.7.9). Catalysed by UTP--glucose-1-phosphate uridylyltransferase: B9H00_00185.
- D-Glucose 1-phosphate <=> alpha-D-Glucose 6-phosphate (R00959, EC 5.4.2.2). Catalysed by phosphoglucomutase: B9H00_09680; phosphomannomutase / phosphoglucomutase: B9H00_12310.

Modules complete in this genome
- Galactonate degradation, De Ley-Doudoroff pathway, galactonate => glycerate-3P (M00552)
